Pathway: Pyruvate metabolism - Macrococcus sp. IME1552
KEGG pathway macr00620
Organism: Macrococcus sp. IME1552 (Prokaryotes > Bacteria > Bacilli > Macrococcus)
Derived from the reference map by orthology, which does not show that the pathway is active here.
Class: Metabolism > Carbohydrate metabolism

[Pyruvate oxidation, pyruvate => acetyl-CoA (module M00307, complete in this genome)]
Step 1: Pyruvate + Thiamin diphosphate => 2-(alpha-Hydroxyethyl)thiamine diphosphate. Pyruvate + Thiamin diphosphate <=> 2-(alpha-Hydroxyethyl)thiamine diphosphate + CO2 (R00014, EC 1.2.4.1). Catalysed by pyruvate dehydrogenase E1 component subunit alpha: BHM04_05920; pyruvate dehydrogenase E1 component subunit beta: BHM04_05915.
Step 2: 2-(alpha-Hydroxyethyl)thiamine diphosphate + Enzyme N6-(lipoyl)lysine <=> [Dihydrolipoyllysine-residue acetyltransferase] S-acetyldihydrolipoyllysine + Thiamin diphosphate (R03270, EC 1.2.4.1). Catalysed by pyruvate dehydrogenase E1 component subunit alpha: BHM04_05920; pyruvate dehydrogenase E1 component subunit beta: BHM04_05915.
Step 3: [Dihydrolipoyllysine-residue acetyltransferase] S-acetyldihydrolipoyllysine <=> Acetyl-CoA + Enzyme N6-(dihydrolipoyl)lysine. Acetyl-CoA + Enzyme N6-(dihydrolipoyl)lysine <=> CoA + [Dihydrolipoyllysine-residue acetyltransferase] S-acetyldihydrolipoyllysine (R02569, EC 2.3.1.12). Catalysed by pyruvate dehydrogenase E2 component (dihydrolipoyllysine-residue acetyltransferase): BHM04_08480, BHM04_05910.
* Alternative to steps 1-3: Pyruvate => Acetyl-CoA. Pyruvate + CoA + NAD+ <=> Acetyl-CoA + CO2 + NADH + H+ (R00209, EC 1.2.1.104). Catalysed by pyruvate dehydrogenase E1 component subunit alpha: BHM04_05920; pyruvate dehydrogenase E1 component subunit beta: BHM04_05915; dihydrolipoyl dehydrogenase: BHM04_08495, BHM04_05905; pyruvate dehydrogenase E2 component (dihydrolipoyllysine-residue acetyltransferase): BHM04_08480, BHM04_05910. Alternatively: 2 Reduced ferredoxin + Acetyl-CoA + CO2 + 2 H+ <=> 2 Oxidized ferredoxin + Pyruvate + CoA (R01196, EC 1.2.7.11). Catalysed by 2-oxoglutarate/2-oxoacid ferredoxin oxidoreductase subunit alpha: BHM04_04705; 2-oxoglutarate/2-oxoacid ferredoxin oxidoreductase subunit beta: BHM04_04700.
Step 4: Enzyme N6-(dihydrolipoyl)lysine <=> Enzyme N6-(lipoyl)lysine. Enzyme N6-(dihydrolipoyl)lysine + NAD+ <=> Enzyme N6-(lipoyl)lysine + NADH + H+ (R07618, EC 1.8.1.4). Catalysed by dihydrolipoyl dehydrogenase: BHM04_08495, BHM04_05905.

[Phosphate acetyltransferase-acetate kinase pathway, acetyl-CoA => acetate (module M00579, complete in this genome)]
Step 1: Acetyl-CoA <=> Acetyl phosphate. Acetyl-CoA + Orthophosphate <=> CoA + Acetyl phosphate (R00230, EC 2.3.1.8). Catalysed by phosphate acetyltransferase: BHM04_11560.
Step 2: Acetyl phosphate <=> Acetate. ATP + Acetate <=> ADP + Acetyl phosphate (R00315, EC 2.7.2.1). Catalysed by acetate kinase: BHM04_01975.

[Further reactions]
* Pyruvate <=> Phosphoenolpyruvate. ATP + Pyruvate + Orthophosphate <=> AMP + Phosphoenolpyruvate + Diphosphate (R00206, EC 2.7.9.1). Catalysed by pyruvate, orthophosphate dikinase: BHM04_08645.
* Oxaloacetate <=> (S)-Malate. (S)-Malate + NAD+ <=> Oxaloacetate + NADH + H+ (R00342, EC 1.1.1.37). Catalysed by malate dehydrogenase: BHM04_02065.
* Phosphoenolpyruvate => Pyruvate. ATP + Pyruvate <=> ADP + Phosphoenolpyruvate (R00200, EC 2.7.1.40). Catalysed by pyruvate kinase: BHM04_02045.
* Pyruvate => Acetyl phosphate. Pyruvate + Orthophosphate + Oxygen <=> Acetyl phosphate + Hydrogen peroxide + CO2 (R00207, EC 1.2.3.3). Catalysed by pyruvate oxidase: BHM04_10070.
* Acetyl phosphate => Acetate. Acetyl phosphate + H2O <=> Acetate + Orthophosphate (R00317, EC 3.6.1.7). Catalysed by acylphosphatase: BHM04_03850.
* Acetyl-CoA + Formate <=> Pyruvate. Acetyl-CoA + Formate <=> CoA + Pyruvate (R00212, EC 2.3.1.54). Catalysed by formate C-acetyltransferase: BHM04_07430.
* Acetate <=> Acetyl adenylate. ATP + Acetate <=> Diphosphate + Acetyl adenylate (R00316, EC 6.2.1.1). Catalysed by acetyl-CoA synthetase: BHM04_01840.
* Acetyl adenylate <=> Acetyl-CoA. Acetyl adenylate + CoA <=> AMP + Acetyl-CoA (R00236, EC 6.2.1.1). Catalysed by acetyl-CoA synthetase: BHM04_01840.
* Pyruvate => Oxaloacetate. ATP + Pyruvate + HCO3- <=> ADP + Orthophosphate + Oxaloacetate (R00344, EC 6.4.1.1). Catalysed by pyruvate carboxylase: BHM04_05820.
* Acetyl-CoA => Malonyl-CoA. ATP + Acetyl-CoA + HCO3- <=> ADP + Orthophosphate + Malonyl-CoA (R00742, EC 6.4.1.2). Catalysed by acetyl-CoA carboxylase, biotin carboxylase subunit: BHM04_03145; acetyl-CoA carboxylase carboxyl transferase subunit alpha: BHM04_02035; acetyl-CoA carboxylase carboxyl transferase subunit beta: BHM04_02030; acetyl-CoA carboxylase biotin carboxyl carrier protein: BHM04_03140.
* (R)-Lactate <=> Pyruvate. (R)-Lactate + NAD+ <=> Pyruvate + NADH + H+ (R00704, EC 1.1.1.28). Catalysed by D-lactate dehydrogenase: BHM04_09620.
* Oxaloacetate <=> Phosphoenolpyruvate. ATP + Oxaloacetate <=> ADP + Phosphoenolpyruvate + CO2 (R00341, EC 4.1.1.49). Catalysed by phosphoenolpyruvate carboxykinase (ATP): BHM04_01270.
* Phosphoenolpyruvate => Pyruvate. Nucleoside triphosphate + Pyruvate <=> NDP + Phosphoenolpyruvate (R02320, EC 2.7.1.40). Catalysed by pyruvate kinase: BHM04_02045.
* (S)-Malate <=> Fumarate. (S)-Malate <=> Fumarate + H2O (R01082, EC 4.2.1.2). Catalysed by fumarate hydratase, class II: BHM04_00975.
* (S)-Malate <=> Oxaloacetate. (S)-Malate + FAD <=> Oxaloacetate + FADH2 (R01257, EC 1.1.5.4). Catalysed by malate dehydrogenase (quinone): BHM04_07720, BHM04_08045.
* (S)-Lactate <=> Pyruvate. (S)-Lactate + NAD+ <=> Pyruvate + NADH + H+ (R00703, EC 1.1.1.27). Catalysed by L-lactate dehydrogenase: BHM04_09430.
* Acetaldehyde <=> Acetate. Acetaldehyde + NAD+ + H2O <=> Acetate + NADH + H+ (R00710, EC 1.2.1.3). Catalysed by aldehyde dehydrogenase (NAD+): BHM04_07695.
* Ethanol <=> Acetaldehyde. Ethanol + NAD+ <=> Acetaldehyde + NADH + H+ (R00754, EC 1.1.1.1). Catalysed by S-(hydroxymethyl)glutathione dehydrogenase / alcohol dehydrogenase: BHM04_10210; alcohol dehydrogenase, propanol-preferring: BHM04_07700.
* (R)-S-Lactoylglutathione => (R)-Lactate. (R)-S-Lactoylglutathione + H2O <=> Glutathione + (R)-Lactate (R01736, EC 3.1.2.6). Catalysed by hydroxyacylglutathione hydrolase: BHM04_03055, BHM04_09965.

[Compounds on the reference map, across all species]
Pyruvate; Acetyl-CoA; Acetate; Oxaloacetate; Succinate; Formate; Thiamin diphosphate; Phosphoenolpyruvate; Malonyl-CoA; Acetaldehyde; Fumarate; (S)-Malate; (S)-Lactate; Acetyl phosphate; (R)-Lactate; Acetoacetyl-CoA; (S)-Lactaldehyde; Ethanol; Methylglyoxal; (R)-Lactaldehyde; (R)-2-Hydroxybutane-1,2,4-tricarboxylate; (R)-2-Ethylmalate; alpha-Isopropylmalate; Acetylenedicarboxylate; (R)-S-Lactoylglutathione; 2-Hydroxyethylenedicarboxylate; 2-(alpha-Hydroxyethyl)thiamine diphosphate; Acetyl adenylate; 2-Propylmalate; Enzyme N6-(lipoyl)lysine; Enzyme N6-(dihydrolipoyl)lysine; [Dihydrolipoyllysine-residue acetyltransferase] S-acetyldihydrolipoyllysine

[Modules complete in this genome]
* Phosphate acetyltransferase-acetate kinase pathway, acetyl-CoA => acetate (M00579)
* Pyruvate oxidation, pyruvate => acetyl-CoA (M00307)

[Related pathways]
* Glycolysis / Gluconeogenesis; Citrate cycle (TCA cycle); Fatty acid biosynthesis; Alanine, aspartate and glutamate metabolism; Glycine, serine and threonine metabolism; Valine, leucine and isoleucine biosynthesis; Lysine biosynthesis; Glyoxylate and dicarboxylate metabolism; Propanoate metabolism; Butanoate metabolism; Nicotinate and nicotinamide metabolism
